Metabolic network rhea_XENTR of Xenopus tropicalis (Western clawed frog) (Silurana tropicalis): one group of reactions.

- prostamide/prostaglandin F2alpha synthase: [thioredoxin]-dithiol + prostamide H2 <=> [thioredoxin]-disulfide + prostamide F2alpha [generic compartment 1]. Genes: prxl2b
- prostamide/prostaglandin F2alpha synthase: [thioredoxin]-dithiol + prostaglandin H2 <=> [thioredoxin]-disulfide + prostaglandin F2alpha [generic compartment 1]. Genes: prxl2b

Group: Oxidoreductases: acting on a peroxide as acceptor (EC 1.11)
